Escherichia coli 405
====================

Carbohydrate-active enzymes of this genome, by CAZy family (locus or protein name [GenBank protein]).
Taxonomy ID: 562
Lineage: cellular organisms; Bacteria; Pseudomonadati; Pseudomonadota; Gammaproteobacteria; Enterobacterales; Enterobacteriaceae; Escherichia
Glycoside Hydrolases (GH) in 56 proteins; GlycosylTransferases (GT) in 45 proteins; Carbohydrate Esterases (CE) in 6 proteins; Carbohydrate-Binding Modules (CBM) in 8 proteins

GH1
  FNJ69_05520 [QDN29668.1]
  FNJ69_11910 [QDN30821.1]
  FNJ69_13055 [QDN31026.1]
GH2
  FNJ69_23275 [QDN32840.1]
  FNJ69_06185 (UidA) [QDN29789.1]
  FNJ69_14310 (EbgA) [QDN31248.1]
GH3
  FNJ69_09225 (BglX) [QDN30323.1]
  FNJ69_02780 (NagZ) [QDN29189.1]
GH4
  FNJ69_19805 (MelA) [QDN32234.1]
  FNJ69_06785 [QDN29901.1]
  FNJ69_17490 [QDN31831.1]
GH8
  FNJ69_16550 (BcsZ) [QDN31659.1]
GH13
  FNJ69_20450 (TreC) [QDN32352.1]
  FNJ69_07755 (AmyA) [QDN30081.1]
  FNJ69_16795 (MalS) [QDN31701.1]
  FNJ69_04190 [QDN29441.1]
GH23
  FNJ69_11275 (MltF) [QDN30712.1]
  FNJ69_21460 (SltY) [QDN32521.1]
  FNJ69_03475 (EmtA) [QDN29322.1]
  FNJ69_13370 (MltC) [QDN33190.1]
GH23+CBM50+CBM50
  FNJ69_22590 (MltD) [QDN32727.1]
GH24
  FNJ69_03040 [QDN29237.1]
  FNJ69_05800 [QDN29717.1]
GH25
  FNJ69_09085 [QDN30296.1]
GH31
  FNJ69_01125 [QDN28883.1]
  FNJ69_18510 (YihQ) [QDN32003.1]
  FNJ69_17265 (YicI) [QDN31791.1]
  FNJ69_17305 [QDN31798.1]
GH32
  FNJ69_10300 [QDN30532.1]
GH37
  FNJ69_03525 [QDN29331.1]
  FNJ69_16490 (TreF) [QDN31647.1]
GH38
  FNJ69_00590 (MngB) [QDN28790.1]
GH63
  FNJ69_14330 [QDN31252.1]
GH65
  FNJ69_04225 (YcjT) [QDN29448.1]
GH73
  FNJ69_02640 (FlgJ) [QDN29161.1]
GH77
  FNJ69_15875 (MalQ) [QDN31539.1]
GH102
  FNJ69_12470 (MltA) [QDN30927.1]
GH103
  FNJ69_11835 (MltB) [QDN30806.1]
GH104
  FNJ69_04555 [QDN29506.1]
  FNJ69_08900 [QDN30262.1]
  FNJ69_01680 [QDN28985.1]
GH127
  FNJ69_16870 [QDN31716.1]
GH186
  FNJ69_02480 (MdoG) [QDN33086.1]
  FNJ69_04885 [QDN29563.1]
GHnc
  FNJ69_28690 [QDN33966.1]
  FNJ69_25845 [QDN33484.1]
  FNJ69_24740 [QDN33300.1]
  FNJ69_26865 [QDN33647.1]
  FNJ69_12730 [QDN30970.1]
  FNJ69_28605 [QDN33951.1]
  FNJ69_16790 [QDN31700.1]
  FNJ69_02730 (YceG) [QDN29179.1]
GT2
  FNJ69_23355 [QDN32854.1]
  FNJ69_02380 (PgaC) [QDN29113.1]
  FNJ69_02485 (MdoH) [QDN29131.1]
  FNJ69_17030 (WaaH) [QDN31747.1]
  FNJ69_16560 (BcsA) [QDN31661.1]
  FNJ69_09830 (ArnC) [QDN30440.1]
  FNJ69_08645 (WcaA) [QDN30219.1]
  FNJ69_08515 [QDN30194.1]
  FNJ69_08625 (WcaE) [QDN30215.1]
  FNJ69_13625 [QDN31122.1]
  FNJ69_08505 (fragment) [QDN33153.1]
GT2+GT2
  FNJ69_13645 [QDN31126.1]
GT4
  FNJ69_08510 [QDN30193.1]
  FNJ69_08570 (WcaL) [QDN30205.1]
  FNJ69_08635 (WcaC) [QDN30217.1]
  FNJ69_08600 (WcaI) [QDN30211.1]
  FNJ69_17095 [QDN31760.1]
GT5
  FNJ69_15950 (GlgA) [QDN31552.1]
GT8
  FNJ69_17070 [QDN31755.1]
  FNJ69_17085 (WaaO) [QDN31758.1]
  FNJ69_17080 [QDN31757.1]
GT9
  FNJ69_17050 (RfaF) [QDN31751.1]
  FNJ69_17055 (RfaC) [QDN31752.1]
  FNJ69_17100 (RfaQ) [QDN31761.1]
GT19
  FNJ69_22440 (LpxB) [QDN32703.1]
GT20
  FNJ69_07595 (OtsA) [QDN30054.1]
GT25
  FNJ69_17065 [QDN31754.1]
GT26
  FNJ69_18060 (RffM) [QDN31925.1]
GT28
  FNJ69_21995 (MurG) [QDN32619.1]
GT30
  FNJ69_17105 [QDN31762.1]
GT35
  FNJ69_15880 (MalP) [QDN31540.1]
  FNJ69_15945 [QDN31551.1]
GT51
  FNJ69_11080 (PbpC) [QDN30675.1]
  FNJ69_15765 (MrcA) [QDN31518.1]
  FNJ69_22280 (MrcB) [QDN32672.1]
  FNJ69_14950 (MtgA) [QDN31367.1]
GT56
  FNJ69_18050 (RffT) [QDN31923.1]
GT83
  FNJ69_09845 (ArnT) [QDN30443.1]
GT107+GT107
  FNJ69_13595 [QDN31116.1]
GT119
  FNJ69_00160 (MrdB) [QDN28716.1]
  FNJ69_21990 (FtsW) [QDN32618.1]
GT120
  FNJ69_18055 (WzyE) [QDN31924.1]
GT121
  FNJ69_17060 [QDN31753.1]
GTnc
  FNJ69_13630 [QDN31123.1]
  FNJ69_13620 [QDN31121.1]
CE4+GH153
  FNJ69_02385 (PgaB) [QDN29114.1]
CE8
  FNJ69_00865 [QDN28834.1]
CE9
  FNJ69_14600 (NagA) [QDN31302.1]
  FNJ69_00315 (NagA) [QDN28739.1]
CE11
  FNJ69_22025 (LpxC) [QDN32625.1]
CEnc
  FNJ69_21035 [QDN32446.1]
CBM34+GH13
  FNJ69_23540 (MalZ) [QDN32887.1]
CBM48+GH13
  FNJ69_15960 (GlgX) [QDN31554.1]
  FNJ69_15965 (GlgB) [QDN31555.1]
CBM50
  FNJ69_11660 (KbP) [QDN30776.1]
  FNJ69_07405 (MepM) [QDN30019.1]
  FNJ69_12865 [QDN30991.1]
  FNJ69_12080 (NlpD) [QDN30854.1]